A KEGG organism pathway
Organism: Streptomyces vinaceus (Prokaryotes > Bacteria > Actinomycetota > Streptomyces)
The steps and any description are KEGG's general ones. This genome's genes are matched to them by orthology.

## Reaction sequence 1
Step 1: D-Fructose 6-phosphate => D-Glucosamine 6-phosphate. L-Glutamine + D-Fructose 6-phosphate <=> L-Glutamate + D-Glucosamine 6-phosphate (R00768, EC 2.6.1.16). Catalysed by glutamine---fructose-6-phosphate transaminase (isomerizing): glmS (CP980_13675), glmS (CP980_21525).
Step 2: D-Glucosamine 6-phosphate <=> alpha-D-Glucosamine 1-phosphate. alpha-D-Glucosamine 1-phosphate <=> D-Glucosamine 6-phosphate (R02060, EC 5.4.2.10). Catalysed by phosphoglucosamine mutase: CP980_13695.
Step 3: alpha-D-Glucosamine 1-phosphate => N-Acetyl-alpha-D-glucosamine 1-phosphate. Acetyl-CoA + alpha-D-Glucosamine 1-phosphate <=> CoA + N-Acetyl-alpha-D-glucosamine 1-phosphate (R05332, EC 2.3.1.157). Catalysed by bifunctional UDP-N-acetylglucosamine pyrophosphorylase / glucosamine-1-phosphate N-acetyltransferase: glmU (CP980_20135).
Step 4: N-Acetyl-alpha-D-glucosamine 1-phosphate => UDP-N-acetyl-alpha-D-glucosamine. UTP + N-Acetyl-alpha-D-glucosamine 1-phosphate <=> Diphosphate + UDP-N-acetyl-alpha-D-glucosamine (R00416, EC 2.7.7.23). Catalysed by bifunctional UDP-N-acetylglucosamine pyrophosphorylase / glucosamine-1-phosphate N-acetyltransferase: glmU.
Step 5: UDP-N-acetyl-alpha-D-glucosamine => UDP-N-acetyl-3-(1-carboxyvinyl)-D-glucosamine. Phosphoenolpyruvate + UDP-N-acetyl-alpha-D-glucosamine <=> UDP-N-acetyl-3-(1-carboxyvinyl)-D-glucosamine + Orthophosphate (R00660, EC 2.5.1.7). Catalysed by UDP-N-acetylglucosamine 1-carboxyvinyltransferase: CP980_07790, murA (CP980_20860).
Step 6: UDP-N-acetyl-3-(1-carboxyvinyl)-D-glucosamine => UDP-N-acetylmuramate. UDP-N-acetylmuramate + NAD+ <=> UDP-N-acetyl-3-(1-carboxyvinyl)-D-glucosamine + NADH + H+ (R03191, EC 1.3.1.98). Catalysed by UDP-N-acetylmuramate dehydrogenase: CP980_14035. Alternatively: UDP-N-acetylmuramate + NADP+ <=> UDP-N-acetyl-3-(1-carboxyvinyl)-D-glucosamine + NADPH + H+ (R03192, EC 1.3.1.98). Catalysed by UDP-N-acetylmuramate dehydrogenase: CP980_14035.

## Reaction sequence 2
Step 1: alpha-D-Glucose => alpha-D-Glucose 6-phosphate. ATP + alpha-D-Glucose <=> ADP + alpha-D-Glucose 6-phosphate (R01786, EC 2.7.1.2). Catalysed by glucokinase: CP980_08690, CP980_18640, CP980_24205. Alternatively: Polyphosphate + alpha-D-Glucose <=> Polyphosphate + alpha-D-Glucose 6-phosphate (R02189, EC 2.7.1.63). Catalysed by polyphosphate glucokinase: CP980_12270.
Step 2: alpha-D-Glucose 6-phosphate <=> D-Glucose 1-phosphate. D-Glucose 1-phosphate <=> alpha-D-Glucose 6-phosphate (R00959, EC 5.4.2.2). Catalysed by phosphoglucomutase: CP980_02155.
Step 3: D-Glucose 1-phosphate <=> UDP-glucose. UTP + D-Glucose 1-phosphate <=> Diphosphate + UDP-glucose (R00289, EC 2.7.7.9). Catalysed by UTP--glucose-1-phosphate uridylyltransferase: galU (CP980_19890).

## Reaction sequence 3
Step 1: D-Fructose 6-phosphate <=> D-Mannose 6-phosphate. D-Mannose 6-phosphate <=> D-Fructose 6-phosphate (R00772, EC 5.3.1.8). Catalysed by mannose-6-phosphate isomerase: manA (CP980_20570).
Step 2: D-Mannose 6-phosphate <=> D-Mannose 1-phosphate (R01818, EC 5.4.2.8). Catalysed by phosphomannomutase: CP980_12905, CP980_20555; mannose-1-phosphate guanylyltransferase / phosphomannomutase: CP980_28055.
Step 3: D-Mannose 1-phosphate <=> GDP-mannose. GTP + D-Mannose 1-phosphate <=> Diphosphate + GDP-mannose (R00885, EC 2.7.7.13). Catalysed by mannose-1-phosphate guanylyltransferase: CP980_20495; mannose-1-phosphate guanylyltransferase / phosphomannomutase: CP980_28055.

## Reaction sequence 4
Step 1: alpha-D-Galactose => alpha-D-Galactose 1-phosphate. ATP + alpha-D-Galactose <=> ADP + alpha-D-Galactose 1-phosphate (R01092, EC 2.7.1.6). Catalysed by galactokinase: galK (CP980_00855), CP980_02770, galK (CP980_03805).
Step 2: alpha-D-Galactose 1-phosphate <=> UDP-alpha-D-galactose. UDP-glucose + alpha-D-Galactose 1-phosphate <=> D-Glucose 1-phosphate + UDP-alpha-D-galactose (R00955, EC 2.7.7.12). Catalysed by UDPglucose--hexose-1-phosphate uridylyltransferase: galT (CP980_00860), galT (CP980_03810).

## Further reactions
1,6-Anhydro-N-acetyl-beta-muramate => N-Acetylmuramic acid 6-phosphate. ATP + 1,6-Anhydro-N-acetyl-beta-muramate + H2O <=> ADP + N-Acetylmuramic acid 6-phosphate (R12755, EC 2.7.1.170). Catalysed by anhydro-N-acetylmuramic acid kinase: CP980_02140.
UDP-glucose => UDP-glucuronate. UDP-glucose + H2O + 2 NAD+ <=> UDP-glucuronate + 2 NADH + 2 H+ (R00286, EC 1.1.1.22). Catalysed by UDPglucose 6-dehydrogenase: CP980_09365, CP980_20450.
UDP-glucose <=> UDP-alpha-D-galactose (R00291, EC 5.1.3.2). Catalysed by UDP-glucose 4-epimerase: CP980_15045, galE (CP980_20085), galE (CP980_22300).
D-Glucosamine 6-phosphate => D-Fructose 6-phosphate. D-Glucosamine 6-phosphate + H2O <=> D-Fructose 6-phosphate + Ammonia (R00765, EC 3.5.99.6). Catalysed by glucosamine-6-phosphate deaminase: nagB (CP980_11450).
UDP-N-acetyl-alpha-D-glucosamine <=> UDP-N-acetyl-D-mannosamine (R00420, EC 5.1.3.14). Catalysed by UDP-N-acetylglucosamine 2-epimerase (non-hydrolysing): CP980_31205.
Chitin => N-Acetyl-D-glucosamine. Chitin + H2O <=> N-Acetyl-D-glucosamine + Chitin (R01206, EC 3.2.1.14). Catalysed by chitinase: CP980_03905, CP980_10625, CP980_21375, CP980_27735.
N-Acetyl-D-glucosamine 6-phosphate => D-Glucosamine 6-phosphate. N-Acetyl-D-glucosamine 6-phosphate + H2O <=> D-Glucosamine 6-phosphate + Acetate (R02059, EC 3.5.1.25). Catalysed by N-acetylglucosamine-6-phosphate deacetylase: nagA (CP980_18635).
N-Acetyl-D-glucosamine => N-Acetyl-D-glucosamine 6-phosphate. Protein N(pi)-phospho-L-histidine + N-Acetyl-D-glucosamine <=> Protein histidine + N-Acetyl-D-glucosamine 6-phosphate (R05199, EC 2.7.1.193). Catalysed by sugar PTS system EIIA component: CP980_28025; N-acetylglucosamine PTS system EIICBA or EIICB component: CP980_21085, CP980_21090.
Chitosan => D-Glucosaminide. Chitosan + H2O <=> D-Glucosaminide + Chitosan (R02833, EC 3.2.1.132). Catalysed by chitosanase: CP980_05670.
D-Glucosaminide => D-Glucosamine. D-Glucosamine + D-Glucosaminide <=> D-Glucosaminide + H2O (R01966, EC 3.2.1.165). Catalysed by exo-1,4-beta-D-glucosaminidase: CP980_01980.
Chitin => Chitobiose. Chitin + H2O <=> Chitobiose + Chitin (R02334, EC 3.2.1.14). Catalysed by chitinase: CP980_03905, CP980_10625, CP980_21375, CP980_27735.
Chitobiose => N-Acetyl-D-glucosamine. Chitobiose + H2O <=> 2 N-Acetyl-D-glucosamine (R00022, EC 3.2.1.52). Catalysed by beta-N-acetylhexosaminidase: CP980_11455, CP980_21685; hexosaminidase: CP980_02065, CP980_04225, CP980_20875, CP980_21540.
N-Acetylmuramic acid 6-phosphate <=> N-Acetyl-D-glucosamine 6-phosphate. (R)-Lactate + N-Acetyl-D-glucosamine 6-phosphate <=> N-Acetylmuramic acid 6-phosphate + H2O (R08555, EC 4.2.1.126). Catalysed by N-acetylmuramic acid 6-phosphate etherase: murQ (CP980_18765).
N-Acetylmuramate => N-Acetylmuramic acid 6-phosphate. N-Acetylmuramate + Protein N(pi)-phospho-L-histidine <=> N-Acetylmuramic acid 6-phosphate + Protein histidine (R08559, EC 2.7.1.192). Catalysed by sugar PTS system EIIA component: CP980_28025.
alpha-D-Glucose 6-phosphate <=> beta-D-Fructose 6-phosphate (R02740, EC 5.3.1.9). Catalysed by glucose-6-phosphate isomerase: CP980_25270.
alpha-D-Glucose 6-phosphate <=> D-Fructose 6-phosphate (R13199, EC 5.3.1.9). Catalysed by glucose-6-phosphate isomerase: CP980_25270.
D-Glucose 1-phosphate => dTDP-glucose. dTTP + D-Glucose 1-phosphate <=> Diphosphate + dTDP-glucose (R02328, EC 2.7.7.24). Catalysed by glucose-1-phosphate thymidylyltransferase: rfbA (CP980_08080), rfbA (CP980_13925).
D-Fructose => D-Fructose 6-phosphate. ATP + D-Fructose <=> ADP + D-Fructose 6-phosphate (R00760, EC 2.7.1.4). Catalysed by fructokinase: CP980_25195.
D-Glucose => alpha-D-Glucose 6-phosphate. Protein N(pi)-phospho-L-histidine + D-Glucose <=> Protein histidine + alpha-D-Glucose 6-phosphate (R02738, EC 2.7.1.199). Catalysed by sugar PTS system EIIA component: CP980_28025.

## Compounds on the reference map, across all species
UDP-glucose; D-Glucose; UDP-N-acetyl-alpha-D-glucosamine; UDP-alpha-D-galactose; D-Fructose 6-phosphate; D-Fructose; GDP-mannose; D-Glucose 1-phosphate; CMP-N-acetylneuraminate; N-Acetyl-D-glucosamine; D-Mannose; UDP-glucuronate; D-Xylose; UDP-D-xylose; D-Glucuronate; UDP-N-acetyl-D-galactosamine; D-Arabinose; L-Arabinose; alpha-D-Glucose; N-Acetylneuraminate; D-Mannose 6-phosphate; GDP-L-fucose; D-Glucosamine; D-Galacturonate; D-Glucosamine 6-phosphate; N-Acetyl-D-glucosamine 6-phosphate; GDP-glucose; alpha-D-Galactose 1-phosphate; Chitin; ADP-glucose; CDP-glucose; UDP-D-galacturonate; D-Mannose 1-phosphate; N-Acetyl-D-mannosamine; alpha-D-Glucose 6-phosphate; Pectin; Chitosan; UDP-L-arabinose; GDP-D-mannuronate; alpha-D-Galactose; Ferricytochrome b5; Ferrocytochrome b5; L-Fucose; UDP-N-acetylmuramate; N-Acetyl-D-galactosamine; UDP-N-acetyl-D-mannosamine; CDP-4-dehydro-6-deoxy-D-glucose; GDP-4-dehydro-6-deoxy-D-mannose; UDP-apiose; Chitobiose; CDP-abequose; UDP-L-rhamnose; GDP-L-galactose; 1,4-beta-D-Xylan; Arabinan; N-Acetylmuramate; GDP-6-deoxy-D-talose; L-Fucose 1-phosphate; GDP-6-deoxy-D-mannose; N-Glycoloyl-neuraminate; CDP-3,6-dideoxy-D-glucose; CDP-3,6-dideoxy-D-mannose; CMP-N-glycoloylneuraminate; UDP-alpha-D-galactofuranose; beta-L-Arabinose 1-phosphate; 1-Phospho-alpha-D-galacturonate; UDP-4-dehydro-6-deoxy-D-glucose; N-Acetyl-D-mannosamine 6-phosphate; CDP-4-dehydro-3,6-dideoxy-D-glucose; N-Acetyl-alpha-D-glucosamine 1-phosphate; UDP-N-acetyl-2-amino-2-deoxy-D-glucuronate; UDP-2-acetamido-4-dehydro-2,6-dideoxyglucose; UDP-2-acetamido-4-amino-2,4,6-trideoxy-alpha-D-glucose; UDP-N-acetyl-3-(1-carboxyvinyl)-D-glucosamine; D-Glucuronate 1-phosphate; D-Glucosaminide; alpha-D-Glucosamine 1-phosphate; UDP-N-acetyl-D-mannosaminouronate; N-Acetylneuraminate 9-phosphate; D-Galactosamine 6-phosphate; UDP-6-sulfoquinovose; UDP-N-acetyl-D-galactosaminuronic acid; GDP-L-gulose; UDP-L-Ara4N; UDP-L-Ara4FN; UDP-L-Ara4O; Undecaprenyl phosphate alpha-L-Ara4FN; Undecaprenyl phosphate alpha-L-Ara4N; alpha-D-Arabinopyranose 1-phosphate; N-Acetylmuramic acid 6-phosphate; GDP-D-arabinopyranose; CDP-4-dehydro-3,6-dideoxy-D-glucose epimer; CDP-ascarylose; UDP-4-keto-rhamnose; N-Acetyl-alpha-D-galactosamine 1-phosphate; UDP-L-arabinofuranose; UDP-2,3-diacetamido-2,3-dideoxy-alpha-D-glucuronate; UDP-2,3-diacetamido-2,3-dideoxy-alpha-D-mannuronate; 1,6-Anhydro-N-acetyl-beta-muramate; UDP-2-acetamido-2,6-dideoxy-beta-L-arabino-hexos-4-ulose; UDP-4-amino-4,6-dideoxy-N-acetyl-beta-L-altrosamine; UDP-2,4-bis(acetamido)-2,4,6-trideoxy-beta-L-altropyranose; 2,4-Bis(acetamido)-2,4,6-trideoxy-beta-L-altropyranose; Pseudaminic acid; CMP-pseudaminic acid; UDP-N,N'-diacetylbacillosamine; UDP-2-acetamido-3-amino-2,3-dideoxy-alpha-D-glucuronate; UDP-2-acetamido-2-deoxy-alpha-D-ribo-hex-3-uluronate; N,N'-Diacetyllegionaminate; CMP-N,N'-diacetyllegionaminate; 2,4-Diacetamido-2,4,6-trideoxy-D-mannopyranose; GDP-4-amino-4,6-dideoxy-alpha-D-mannose; GDP-4-acetamido-4,6-dideoxy-alpha-D-mannose; 3-Deoxy-D-glycero-D-galacto-non-2-ulopyranosonate; N-Acetylmuramic acid alpha-1-phosphate; 3-Deoxy-D-glycero-D-galacto-non-2-ulopyranosonate 9-phosphate; CMP-3-deoxy-D-glycero-D-galacto-non-2-ulopyranosonate; alpha-D-Galactosamine 1-phosphate

The pathway described above: Amino sugar and nucleotide sugar metabolism - Streptomyces vinaceus
KEGG pathway svn00520
Class: Metabolism > Carbohydrate metabolism

## Modules complete in this genome
UDP-Glc biosynthesis, Glc => UDP-Glc (M00549)
UDP-Gal biosynthesis, Gal => UDP-Gal (M00554)
UDP-GlcNAc biosynthesis, prokaryotes, Fru-6P => UDP-GlcNAc (M00909)
UDP-MurNAc biosynthesis, Fru-6P => UDP-MurNAc (M00995)
GDP-Man biosynthesis, Fru-6P => GDP-Man (M01000)

## Related pathways
Glycolysis / Gluconeogenesis; Pentose and glucuronate interconversions; Fructose and mannose metabolism; Galactose metabolism; Ascorbate and aldarate metabolism; Starch and sucrose metabolism; Polyketide sugar unit biosynthesis; Acarbose and validamycin biosynthesis; Peptidoglycan biosynthesis
